Selenocysteinyl-tRNA(Sec) biosynthesis in Duganella flavida

Class: Aminoacyl-tRNA biosynthesis. Proteins placed by automatic annotation (unreviewed entries).

Sub-pathway: L-seryl-tRNA(Sec) from L-serine and tRNA(Sec)
Step 1 of 1: serine--tRNA ligase (EC 6.1.1.11). Genes: serS (GTP46_14540, A0A6L8K9V2)
  tRNA(Ser) + L-serine + ATP = L-seryl-tRNA(Ser) + AMP + diphosphate + H(+) [RHEA:12292]
  tRNA(Sec) + L-serine + ATP = L-seryl-tRNA(Sec) + AMP + diphosphate + H(+) [RHEA:42580]

Sub-pathway: selenocysteinyl-tRNA(Sec) from L-seryl-tRNA(Sec) (bacterial route)
Step 1 of 1: L-seryl-tRNA(Sec) selenium transferase (EC 2.9.1.1). Genes: selA (GTP46_17430, A0A6L8KDX0)
  L-seryl-tRNA(Sec) + selenophosphate + H(+) = L-selenocysteinyl-tRNA(Sec) + phosphate [RHEA:22728]
